DNA damage response > nucleotide excision repair (NER) > multi-functional TFIIh complex > CAK kinase module > cyclin subunit
Aquilegia oxysepala, MapMan bin assignment (PLAZA 5.0)

Identifier: 14.6.3.1.2
Parent bin: DNA damage response > nucleotide excision repair (NER) > multi-functional TFIIh complex > CAK kinase module

Genes assigned to this bin (1):
- Aqoxy5G00653
